Glycolysis / Gluconeogenesis in Carnobacterium divergens DSM 20623 66
Subsystem of EMBL GEMs Carnobacterium divergens DSM 20623 66, a genome-scale metabolic model of Carnobacterium divergens DSM 20623 66. It holds 18 reactions and 25 genes.
The model file names no subsystems; reactions are grouped by the subsystem or pathway that their identifiers have in BiGG, VMH, KEGG or MetaCyc, so a group may be only a fragment of its pathway.

- D-Glycerate 2-phosphate <=> H2O + Phosphoenolpyruvate in the cytosol. Enolase (EC 4.2.1.11), encoded by eno [WP_034571324_1].
- ADP + H+ + Phosphoenolpyruvate => ATP + Pyruvate in the cytosol. Pyruvate kinase (EC 2.7.1.40), encoded by pyk [WP_034569508_1].
- L-Lactate + NAD+ <=> H+ + NADH + Pyruvate in the cytosol. L-lactate dehydrogenase (EC 1.1.1.27), encoded by DY202_RS11305 [WP_034573254_1].
- CoA + NAD+ + Pyruvate => Acetyl-CoA + CO2 + NADH in the cytosol. Pyruvate dehydrogenase (EC 2.3.1.12), encoded by (DY202_RS07415 [WP_034569284_1] and DY202_RS07410 [WP_034569287_1] and lpdA [WP_034569288_1]) or (pdhA [WP_034569280_1] and DY202_RS07415 [WP_034569284_1] and DY202_RS07410 [WP_034569287_1] and lpdA [WP_034569288_1]).
- NAD+ + Dihydrolipolprotein => H+ + NADH + Lipoylprotein in the cytosol. Glycine-cleavage complex (EC 1.8.1.4), encoded by lpdA [WP_034569288_1].
- D-Glycerate 2-phosphate <=> 3-Phospho-D-glycerate in the cytosol. Phosphoglycerate mutase (EC 5.4.2.12), encoded by gpmA [WP_034568270_1] or DY202_RS10410 [WP_034568302_1] or DY202_RS07600 [WP_034569203_1] or DY202_RS06455 [WP_034569683_1] or DY202_RS02140 [WP_051915685_1].
- 3-Phospho-D-glycerate + ATP <=> 3-Phospho-D-glyceroyl phosphate + ADP in the cytosol. Phosphoglycerate kinase (EC 2.7.2.3), encoded by DY202_RS02850 [WP_034571333_1].
- Glyceraldehyde 3-phosphate + NAD+ + Phosphate <=> 3-Phospho-D-glyceroyl phosphate + H+ + NADH in the cytosol. Glyceraldehyde-3-phosphate dehydrogenase (EC 1.2.1.59), encoded by gap [WP_034571336_1].
- D-Fructose 1,6-bisphosphate <=> Dihydroxyacetone phosphate + Glyceraldehyde 3-phosphate in the cytosol. Fructose-bisphosphate aldolase (EC 4.1.2.13), encoded by DY202_RS00885 [WP_034572287_1].
- Dihydroxyacetone phosphate <=> Glyceraldehyde 3-phosphate in the cytosol. Triose-phosphate isomerase (EC 5.3.1.1), encoded by tpiA [WP_034571330_1].
- D-Fructose 1,6-bisphosphate + H2O => D-Fructose 6-phosphate + Phosphate in the cytosol. Fructose-bisphosphatase (EC 3.1.3.11), encoded by DY202_RS03000 [WP_034571253_1].
- ATP + D-Fructose 6-phosphate => ADP + D-Fructose 1,6-bisphosphate + H+ in the cytosol. Phosphofructokinase (EC 2.7.1.11), encoded by pfkA [WP_034569506_1].
- D-Glucose 6-phosphate <=> D-Fructose 6-phosphate in the cytosol. Glucose-6-phosphate isomerase (EC 5.3.1.9), encoded by DY202_RS09415 [WP_034568603_1].
- D-Glucose 6-phosphate + H2O => D-Glucose + Phosphate in the cytosol. Glucose-6-phosphate phosphatase (EC 3.1.3.9), encoded by DY202_RS04335 [WP_034570667_1].
- ATP + D-Glucose => ADP + D-Glucose 6-phosphate + H+ in the cytosol. Hexokinase (D-glucose:ATP) (EC 2.7.1.2), encoded by DY202_RS08135 [WP_034569008_1] or DY202_RS04325 [WP_034570674_1] or DY202_RS01620 [WP_034571944_1].
- Glycogen + Phosphate => D-Glucose 1-phosphate in the cytosol. Glycogen phosphorylase, no gene assigned.
- ATP + D-Glucose 1-phosphate + H+ => ADPglucose + Diphosphate in the cytosol. Glucose-1-phosphate adenylyltransferase (EC 2.7.7.27), encoded by galU [WP_034571379_1].
- ADPglucose => ADP + Glycogen + H+ in the cytosol. Glycogen synthase (ADPGlc) (EC 2.4.1.21), encoded by DY202_RS02510 [WP_034571499_1].